# Protein modification > phosphorylation > CAMK protein kinase superfamily > SNF1-related SnRK1 kinase complex > regulatory subunit betagamma

Organism: Zostera marina
Source: MapMan bin assignment (PLAZA 5.0)

Genes assigned to this bin (2):
- Zosma06g16550
- Zosma01g11820

Identifier: 18.4.5.1.4
Parent bin: Protein modification > phosphorylation > CAMK protein kinase superfamily > SNF1-related SnRK1 kinase complex
